# Protein homeostasis > ubiquitin-proteasome system > 26S proteasome > 20S core particle > alpha-type components > component alpha type-7

Organism: Digitaria exilis
Source: MapMan bin assignment (PLAZA 5.0)

Genes assigned to this bin (1):
- Dexi5B01G0030560

Identifier: 19.2.5.1.1.7
Parent bin: Protein homeostasis > ubiquitin-proteasome system > 26S proteasome > 20S core particle > alpha-type components
